Metabolic network seed_Seed224308_1 of Bacillus subtilis (strain 168): one group of reactions.

- RXN0-6974.c (rxn12635): glycyl-L-methionine + H2O <=> glycine + L-methionine [cytoplasm]. Genes: peg.2450 or peg.3211 or peg.138 or peg.769
- RXN0-6976.c (rxn12639): L-alanine + L-glutamine <=> L-alanyl-L-glutamine + H2O [cytoplasm]. Genes: peg.2450 or peg.3211 or peg.138 or peg.769
- RXN0-6977.c (rxn12641): L-alanine + glycine <=> L-alanylglycine + H2O [cytoplasm]. Genes: peg.2450 or peg.3211 or peg.138 or peg.769
- RXN0-6978.c (rxn12642): L-alanine + L-histidine <=> L-alanyl-L-histidine + H2O [cytoplasm]. Genes: peg.2450 or peg.3211 or peg.138 or peg.769
- RXN0-6983.c (rxn12646): glycyl-L-glutamine + H2O <=> glycine + L-glutamine [cytoplasm]. Genes: peg.2450 or peg.3211 or peg.138 or peg.769
- Gly-Cys aminopeptidase (rxn12844): glycine + L-cysteine <=> Gly-Cys + H2O [cytoplasm]. Genes: peg.2450 or peg.3211 or peg.138 or peg.769
- Gly-Try aminopeptidase (rxn12847): L-tyrosine + glycine <=> Gly-Tyr + H2O [cytoplasm]. Genes: peg.2450 or peg.3211 or peg.138 or peg.769
- Gly-Phe aminopeptidase (rxn12846): glycine + L-phenylalanine <=> Gly-Phe + H2O [cytoplasm]. Genes: peg.2450 or peg.3211 or peg.138 or peg.769
- RXN0-6975.c (rxn12633): L-alanine + L-aspartate <=> L-alanyl-L-aspartate + H2O [cytoplasm]. Genes: peg.2450 or peg.3211 or peg.138 or peg.769
- RXN0-6979.c (rxn12643): L-alanine + L-leucine <=> L-alanyl-L-leucine + H2O [cytoplasm]. Genes: peg.2450 or peg.3211 or peg.138 or peg.769
- RXN0-6987.c (rxn12637): L-aspartate + glycine <=> glycyl-L-aspartate + H2O [cytoplasm]. Genes: peg.2450 or peg.3211 or peg.138 or peg.769
- Gly-Leu aminopeptidase (rxn12845): L-leucine + glycine <=> glycyl-L-leucine + H2O [cytoplasm]. Genes: peg.2450 or peg.3211 or peg.138 or peg.769
- L-cysteinylglycine dipeptidase (rxn00650): L-cysteinylglycine + H2O <=> glycine + L-cysteine [cytoplasm]. Genes: peg.2450 or peg.3211 or peg.138 or peg.769

Group: Hydrolases: acting on peptide bonds (peptidases) (EC 3.4)
